A KEGG organism pathway
Organism: Maribellus comscasis (Prokaryotes > Bacteria > Bacteroidota > Maribellus)
Projected from a reference pathway through KEGG orthologs, so not all of it need apply to this organism.

## Reactions
* L-Aspartate => 4-Phospho-L-aspartate. ATP + L-Aspartate <=> ADP + 4-Phospho-L-aspartate (R00480, EC 2.7.2.4). Catalysed by aspartate kinase: GM418_14755, GM418_16810; bifunctional aspartokinase / homoserine dehydrogenase 1: GM418_27950, thrA (GM418_22685).
* Sulfate => Adenylyl sulfate. ATP + Sulfate <=> Diphosphate + Adenylyl sulfate (R00529, EC 2.7.7.4). Catalysed by bifunctional enzyme CysN/CysC: cysN (GM418_23720), cysN (GM418_20955); sulfate adenylyltransferase subunit 2: cysD (GM418_23715), cysD (GM418_20960).
* Pyruvate + L-Aspartate 4-semialdehyde => (2S,4S)-4-Hydroxy-2,3,4,5-tetrahydrodipicolinate. L-Aspartate 4-semialdehyde + Pyruvate <=> (2S,4S)-4-Hydroxy-2,3,4,5-tetrahydrodipicolinate + H2O (R10147, EC 4.3.3.7). Catalysed by 4-hydroxy-tetrahydrodipicolinate synthase: GM418_25205.
* (2S,4S)-4-Hydroxy-2,3,4,5-tetrahydrodipicolinate => 2,3,4,5-Tetrahydrodipicolinate. 2,3,4,5-Tetrahydrodipicolinate + NAD+ + H2O <=> (2S,4S)-4-Hydroxy-2,3,4,5-tetrahydrodipicolinate + NADH + H+ (R04198, EC 1.17.1.8). Catalysed by 4-hydroxy-tetrahydrodipicolinate reductase: dapB (GM418_24820).
* (2S,4S)-4-Hydroxy-2,3,4,5-tetrahydrodipicolinate => 2,3,4,5-Tetrahydrodipicolinate. 2,3,4,5-Tetrahydrodipicolinate + NADP+ + H2O <=> (2S,4S)-4-Hydroxy-2,3,4,5-tetrahydrodipicolinate + NADPH + H+ (R04199, EC 1.17.1.8). Catalysed by 4-hydroxy-tetrahydrodipicolinate reductase: dapB.

## Other genes on the map
* GM418_14455: aspartate-semialdehyde dehydrogenase [K00133; EC 1.2.1.11]

Name of this pathway: Monobactam biosynthesis - Maribellus comscasis
KEGG pathway mcos00261
Class: Metabolism > Biosynthesis of other secondary metabolites

Monobactams are beta-lactam antibiotics containing a monocyclic beta-lactam nucleus, which is structurally different from penicillin and cephalosporin core structures with another fused ring. This diagram shows biosynthesis of nocardicin A, a naturally occurring monobactam, via the pentapeptide formed by condensation of L-4-hydroxyphenylglycine (L-pHPG), L-arginine and L-serine. Other naturally occurring monobactams are also shown but the biosynthetic pathway is not yet fully characterized. Sulfazecin and other 3-aminomonobactamic acid derivatives are derived from serine or threonine, and tabtoxinine-beta-lactam is a phytotoxin. Aztreonam, a synthetic monobactam originally isolated as SQ 26,180 from Chromobacterium violaceum, is the first clinically used monobactam.
